Organism: Caldichromatium japonicum No.7, genome GCF_011290485.1 (Gammaproteobacteria); 13 of 15 orthologous groups of one pathway present.

- NuoB, NADH:ubiquinone oxidoreductase 20 kD subunit (chain B) or related Fe-S oxidoreductase (COG0377; EC 7.1.1.2): GWK36_RS03220 (WP_166269931.1, 158 aa)
  a ubiquinone + NADH + 5 H(+)(in) = a ubiquinol + NAD(+) + 4 H(+)(out)
- NuoK, NADH:ubiquinone oxidoreductase subunit 11 or 4L (chain K) (COG0713; EC 7.1.1.2): GWK36_RS03265 (WP_166269938.1, 101 aa)
  a ubiquinone + NADH + 5 H(+)(in) = a ubiquinol + NAD(+) + 4 H(+)(out)
- NuoA, NADH:ubiquinone oxidoreductase subunit 3 (chain A) (COG0838; EC 7.1.1.2): GWK36_RS03215 (WP_210756847.1, 118 aa)
  a ubiquinone + NADH + 5 H(+)(in) = a ubiquinol + NAD(+) + 4 H(+)(out)
- NuoJ, NADH:ubiquinone oxidoreductase subunit 6 (chain J) (COG0839; EC 7.1.1.2): GWK36_RS03260 (WP_166269937.1, 219 aa)
  a ubiquinone + NADH + 5 H(+)(in) = a ubiquinol + NAD(+) + 4 H(+)(out)
- NuoC, NADH:ubiquinone oxidoreductase 27 kD subunit (chain C) (COG0852; EC 7.1.1.2): GWK36_RS03225 (WP_166269932.1, 237 aa), GWK36_RS03860 (WP_166270036.1, 123 aa)
  a ubiquinone + NADH + 5 H(+)(in) = a ubiquinol + NAD(+) + 4 H(+)(out)
- NuoH, NADH:ubiquinone oxidoreductase subunit 1 (chain H) (COG1005; EC 7.1.1.2): GWK36_RS03250 (WP_166269935.1, 344 aa)
  a ubiquinone + NADH + 5 H(+)(in) = a ubiquinol + NAD(+) + 4 H(+)(out)
- NuoN, NADH:ubiquinone oxidoreductase subunit 2 (chain N) (COG1007; EC 7.1.1.2): GWK36_RS03280 (WP_166272412.1, 495 aa)
  a ubiquinone + NADH + 5 H(+)(in) = a ubiquinol + NAD(+) + 4 H(+)(out)
- NuoM, NADH:ubiquinone oxidoreductase subunit 4 (chain M) (COG1008; EC 7.1.1.2): GWK36_RS03275 (WP_166269940.1, 523 aa)
  a ubiquinone + NADH + 5 H(+)(in) = a ubiquinol + NAD(+) + 4 H(+)(out)
- NuoL, Membrane H+-translocase/NADH:ubiquinone oxidoreductase subunit 5 (chain L)/Multisubunit Na+/H+ antiporter, MnhA subunit (COG1009; EC 7.1.1.2): GWK36_RS03270 (WP_166269939.1, 668 aa), GWK36_RS03875 (WP_166270039.1, 643 aa), GWK36_RS10350 (WP_166271066.1, 931 aa)
  a ubiquinone + NADH + 5 H(+)(in) = a ubiquinol + NAD(+) + 4 H(+)(out)
- NuoG, NADH dehydrogenase/NADH:ubiquinone oxidoreductase 75 kD subunit (chain G) (COG1034; EC 7.1.1.2): GWK36_RS10085 (WP_166271024.1, 243 aa)
  a ubiquinone + NADH + 5 H(+)(in) = a ubiquinol + NAD(+) + 4 H(+)(out)
- NuoI, Formate hydrogenlyase subunit 6/NADH:ubiquinone oxidoreductase 23 kD subunit (chain I) (COG1143; EC 7.1.1.2): GWK36_RS01660 (WP_166269519.1, 83 aa), GWK36_RS03255 (WP_166269936.1, 163 aa), GWK36_RS03850 (WP_166270035.1, 131 aa)
  a ubiquinone + NADH + 5 H(+)(in) = a ubiquinol + NAD(+) + 4 H(+)(out)
- NuoF, NADH:ubiquinone oxidoreductase, NADH-binding 51 kD subunit (chain F) (COG1894; EC 7.1.1.2): GWK36_RS03240 (WP_166269934.1, 427 aa), GWK36_RS10080 (WP_166271023.1, 535 aa)
  a ubiquinone + NADH + 5 H(+)(in) = a ubiquinol + NAD(+) + 4 H(+)(out)
- NuoE, NADH:ubiquinone oxidoreductase 24 kD subunit (chain E) (COG1905; EC 7.1.1.2): GWK36_RS03235 (WP_166269933.1, 175 aa), GWK36_RS10075 (WP_166271022.1, 167 aa), GWK36_RS10080 (WP_166271023.1, 535 aa)
  a ubiquinone + NADH + 5 H(+)(in) = a ubiquinol + NAD(+) + 4 H(+)(out)
Not found in this genome: NuoD (COG0649), NDUFA12 (COG3761)

Pathway or system: NADH dehydrogenase.
